MapMan bin: Solute transport > carrier-mediated transport > VIT family > metal cation transporter (MEB)
Species: Arabidopsis thaliana
Database: MapMan bin assignment (MapMan store resource 532)
Identifier: 24.2.12.2
Parent bin: Solute transport > carrier-mediated transport > VIT family

Genes assigned to this bin (4):
AT4G27870, MEB1, AT4G27850, MEB2
